676723362 targets
Sisymbrium irio, PlantRegMap

Method: promoter motif matches that lie in conserved elements or pass the FunTFBS conservation filter

Targets with a functional binding site (FunTFBS) (20):
676792616, 676716550, 676789636, 676741350, 676727970, 676776832, 676731738, 676747734, 676789414, 676733570, 676763636, 676783502, 676785206, 676735698, 676782564, 676727972, 676717430, 676765908, 676773852, 676786608

Targets with a motif in a conserved element (239):
676758488 676741136 676791012 676791676 676726318 676766218 676716486 676772200 676739532 676791094 676774438 676744690 676712900 676735668 676772204 676756068 676789002 676712724 676762600 676752016 676709634 676738240 676766402 676740112 676793516
676719512 676741622 676776104 676708444 676728066 676763434 676752074 676759076 676724220 676751982 676736816 676792930 676792708 676738464 676746730 676775222 676770072 676743426 676726690 676715250 676749820 676780182 676745972 676721994 676778376
676716954 676765788 676714304 676791092 676729162 676791090 676725968 676748378 676718958 676755864 676708564 676719196 676774358 676773204 676742858 676749246 676761440 676729964 676710942 676750734 676746062 676738908 676773120 676784614 676742920
676728322 676772778 676715360 676737346 676792732 676725058 676760370 676724200 676719364 676752666 676726548 676780416 676753560 676730454 676737304 676789576 676726524 676762842 676708672 676737466 676746728 676749164 676726936 676731298 676756002
676717706 676758924 676735412 676728578 676746042 676715358 676729846 676775124 676740084 676765810 676748380 676731358 676717752 676720656 676728398 676759086 676738214 676763098 676753842 676781036 676781034 676767868 676753718 676721052 676722222
676781778 676733262 676729606 676742224 676766192 676723552 676709834 676727348 676753758 676739310 676709632 676747540 676781780 676752072 676715402 676726526 676723506 676779894 676752064 676729432 676725500 676738286 676744116 676762596 676759630
676779344 676773140 676749694 676717708 676721914 676726898 676748838 676742786 676723530 676720878 676776130 676731118 676732490 676752860 676750610 676773962 676714716 676737988 676791086 676760650 676771032 676712136 676783658 676714922 676724218
676746510 676743380 676717790 676773090 676737390 676794052 676731258 676714976 676782404 676725350 676762718 676757040 676713666 676773916 676787678 676780206 676723508 676772176 676779332 676714638 676727018 676710576 676724516 676752664 676791504
676768766 676781446 676720640 676727242 676774528 676790818 676760892 676735514 676749170 676716424 676728400 676730442 676754684 676784362 676708374 676784636 676781974 676784544 676766200 676782340 676764970 676727372 676733134 676778176 676780180
676752858 676794612 676759078 676734828 676709774 676793000 676764260 676746528 676709780 676743586 676745956 676726198 676708042 676753864
